# Fibrin degradation products

Organism: Rattus norvegicus

## Subunits
Fibrinogen alpha chain (Fga, UniProt P06399). Cleaved by the protease thrombin to yield monomers which, together with fibrinogen beta (FGB) and fibrinogen gamma (FGG), polymerize to form an insoluble fibrin matrix. Fibrin has a major function in hemostasis as one of the primary components of blood clots. In addition, functions during the early stages of wound repair to stabilize the lesion and guide cell migration during re-epithelialization. Was originally thought to be essential for platelet aggregation, based on in vitro studies using anticoagulated blood. However, subsequent studies have shown that it is not absolutely required for thrombus formation in vivo. Enhances expression of SELP in activated platelets via an ITGB3-dependent pathway. Maternal fibrinogen is essential for successful pregnancy. Fibrin deposition is also associated with infection, where it protects against IFNG-mediated hemorrhage. May also facilitate the immune response via both innate and T-cell mediated pathways.
Fibrinogen beta chain (Fgb, UniProt Q7TME5). Cleaved by the protease thrombin to yield monomers which, together with fibrinogen alpha (FGA) and fibrinogen gamma (FGG), polymerize to form an insoluble fibrin matrix. Fibrin has a major function in hemostasis as one of the primary components of blood clots. In addition, functions during the early stages of wound repair to stabilize the lesion and guide cell migration during re-epithelialization. Was originally thought to be essential for platelet aggregation, based on in vitro studies using anticoagulated blood. However subsequent studies have shown that it is not absolutely required for thrombus formation in vivo. Enhances expression of SELP in activated platelets. Maternal fibrinogen is essential for successful pregnancy. Fibrin deposition is also associated with infection, where it protects against IFNG-mediated hemorrhage. May also facilitate the antibacterial immune response via both innate and T-cell mediated pathways.
Fibrinogen gamma chain (Fgg, UniProt Q68FY3). Together with fibrinogen alpha (FGA) and fibrinogen beta (FGB), polymerizes to form an insoluble fibrin matrix. Has a major function in hemostasis as one of the primary components of blood clots. In addition, functions during the early stages of wound repair to stabilize the lesion and guide cell migration during re-epithelialization. Was originally thought to be essential for platelet aggregation, based on in vitro studies using anticoagulated blood. However, subsequent studies have shown that it is not absolutely required for thrombus formation in vivo. Enhances expression of SELP in activated platelets via an ITGB3-dependent pathway. Maternal fibrinogen is essential for successful pregnancy. Fibrin deposition is also associated with infection, where it protects against IFNG-mediated hemorrhage. May also facilitate the antibacterial immune response via both innate and T-cell mediated pathways.

## Reactions it takes part in
Fibrin (mesh) => Fibrin degradation products; catalysed by Plasmin